# Cell wall organisation > hemicellulose > heteromannan > biosynthesis > galactoglucomannan galactosyltransferase (MUCI10)

Organism: Actinidia chinensis
Source: MapMan bin assignment (PLAZA 5.0)

Genes assigned to this bin (5):
Actinidia16418, Actinidia16419, Actinidia32847, Actinidia34536, Actinidia36428

Identifier: 21.2.3.1.3
Parent bin: Cell wall organisation > hemicellulose > heteromannan > biosynthesis
